UMP biosynthesis via de novo pathway in Streptomyces acidicola

Class: Pyrimidine metabolism. Proteins placed by automatic annotation (unreviewed entries).

Sub-pathway: (S)-dihydroorotate from bicarbonate
Step 1 of 3: carbamoyl-phosphate synthase (glutamine-hydrolyzing) (EC 6.3.5.5); glutaminase (EC 3.5.1.2). Genes: carA (FPZ41_17445, A0A5N8WVL9)
  hydrogencarbonate + L-glutamine + 2 ATP + H2O = carbamoyl phosphate + L-glutamate + 2 ADP + phosphate + 2 H(+) [RHEA:18633]
  L-glutamine + H2O = L-glutamate + NH4(+) [RHEA:15889]
Step 1 of 3: carbamoyl-phosphate synthase (glutamine-hydrolyzing) (EC 6.3.5.5); carbamoyl-phosphate synthase (ammonia) (EC 6.3.4.16). Genes: carB (FPZ41_17440, A0A5N8WUE5)
  hydrogencarbonate + L-glutamine + 2 ATP + H2O = carbamoyl phosphate + L-glutamate + 2 ADP + phosphate + 2 H(+) [RHEA:18633]
  hydrogencarbonate + NH4(+) + 2 ATP = carbamoyl phosphate + 2 ADP + phosphate + 2 H(+) [RHEA:18029]
Step 2 of 3: aspartate carbamoyltransferase (EC 2.1.3.2). Genes: pyrB (FPZ41_17460, A0A5N8WUP5)
  carbamoyl phosphate + L-aspartate = N-carbamoyl-L-aspartate + phosphate + H(+) [RHEA:20013]
Step 3 of 3: dihydroorotase (EC 3.5.2.3). Genes: pyrC (FPZ41_17455, A0A5N8WSM8)
  (S)-dihydroorotate + H2O = N-carbamoyl-L-aspartate + H(+) [RHEA:24296]

Sub-pathway: orotate from (S)-dihydroorotate (quinone route)
Step 1 of 1: dihydroorotate dehydrogenase (quinone) (EC 1.3.5.2). Genes: pyrD (FPZ41_17435, A0A5N8WS83)
  (S)-dihydroorotate + a quinone = orotate + a quinol [RHEA:30187]

Sub-pathway: UMP from orotate
Step 1 of 2: orotate phosphoribosyltransferase (EC 2.4.2.10). Genes: pyrE (FPZ41_25040, A0A5N8WW77)
  orotidine 5'-phosphate + diphosphate = orotate + 5-phospho-alpha-D-ribose 1-diphosphate [RHEA:10380]
Step 2 of 2: orotidine-5'-phosphate decarboxylase (EC 4.1.1.23). Genes: pyrF (FPZ41_17430, A0A5N8WT12)
  orotidine 5'-phosphate + H(+) = UMP + CO2 [RHEA:11596]
